Pentose and glucuronate interconversions in Anaerotruncus sp. AT3 (metagenomic species pangenome msp_0297)
Subsystem of Gut microbiome atlas model msp_0297, a genome-scale metabolic model of Anaerotruncus sp. AT3 (metagenomic species pangenome msp_0297). It holds 11 reactions.
The model file names no subsystems; reactions are grouped by the subsystem or pathway that their identifiers have in BiGG, VMH, KEGG or MetaCyc, so a group may be only a fragment of its pathway.

reaction | equation | compartment | EC | gene rule | PMID
rxn00213: UTP:alpha-D-glucose-1-phosphate uridylyltransferase | UTP + Glucose-1-phosphate <-> PPi + UDP-glucose | cytosol | 2.7.7.9 | - | -
rxn01124: 2-Dehydro-3-deoxy-D-gluconate:NAD+ 5-oxidoreductase | NADH + H+ + 2,5-Diketo-3-deoxy-D-gluconate -> NAD + 2-keto-3-deoxygluconate | cytosol | 1.1.1.125, 1.1.1.127 | - | -
rxn01199: ATP:D-xylulose 5-phosphotransferase | ATP + D-Lyxulose -> ADP + D-Xylulose5-phosphate | cytosol | 2.7.1.17 | - | -
rxn04082: L-ribulose-5-phosphate 4-epimerase | L-ribulose-5-phosphate <-> D-Xylulose5-phosphate | cytosol | 5.1.3.4 | - | -
rxn01385: Xylitol:NAD+ 2-oxidoreductase (D-xylulose-forming) | NADH + H+ + D-Lyxulose -> NAD + Xylitol | cytosol | 1.1.1.9 | - | -
rxn01390: ATP:L-rhamnulose 1-phosphotransferase | ATP + L-Lyxulose <-> ADP + L-Xylulose 1-phosphate | cytosol | 2.7.1.5 | - | -
rxn02321: L-ribulose-5-phosphate 3-epimerase | L-ribulose-5-phosphate <-> L-Xylulose 5-phosphate | cytosol | 5.1.3.22, 5.-.-.- | - | -
rxn03885: D-mannonate hydro-lyase | D-Mannonate -> H2O + 2-keto-3-deoxygluconate | cytosol | 4.2.1.8 | - | -
rxn04941: D-arabinitol:NADP+ oxidoreductase | NADPH + H+ + D-Lyxulose -> NADP + D-Lyxitol | cytosol | 1.1.1.287 | - | -
rxn04942: D-arabinitol:NADP+ oxidoreductase | NADP + D-Lyxitol <-> NADPH + H+ + D-Ribulose | cytosol | 1.1.1.287 | - | -
rxn04932: D-arabinitol:NAD+ 2-oxidoreductase (D-ribulose-forming) | NADH + H+ + D-Ribulose -> NAD + D-Lyxitol | cytosol | 1.1.1.250 | - | -